Cell cycle > mitosis and meiosis > chromosome segregation > kinetochore proteins > NDC80 outer kinetochore complex > NUF2 component
Cyanidioschyzon merolae, MapMan bin assignment (Mercator4 X4, Ensembl Plants 39)

Identifier: 13.3.3.2.2.2
Parent bin: Cell cycle > mitosis and meiosis > chromosome segregation > kinetochore proteins > NDC80 outer kinetochore complex

Genes assigned to this bin (1):
- CYME_CMB012C (similar to spindle pole body associated protein)
